Organism: Mesorhizobium delmotii. Proteins placed by automatic annotation (unreviewed entries).

Sub-pathway: 1-deoxy-D-xylulose 5-phosphate from D-glyceraldehyde 3-phosphate and pyruvate
Step 1 of 1: 1-deoxy-D-xylulose-5-phosphate synthase (EC 2.2.1.7). Genes: dxs (BQ8482_111532, A0A2P9AER2)
  D-glyceraldehyde 3-phosphate + pyruvate + H(+) = 1-deoxy-D-xylulose 5-phosphate + CO2 [RHEA:12605]

Pathway: 1-deoxy-D-xylulose 5-phosphate biosynthesis (metabolic intermediate biosynthesis) in Mesorhizobium delmotii.
